(S)-3-hydroxy-3-methylglutaryl-CoA degradation in Polaromonas naphthalenivorans CJ2

Class: Metabolic intermediate metabolism. Proteins placed by automatic annotation (unreviewed entries).

Sub-pathway: acetoacetate from (S)-3-hydroxy-3-methylglutaryl-CoA
Step 1 of 1: hydroxymethylglutaryl-CoA lyase (EC 4.1.3.4). Genes: Pnap_0477 (A1VJH1)
  (3S)-3-hydroxy-3-methylglutaryl-CoA = acetoacetate + acetyl-CoA [RHEA:24404]
